MapMan bin: Photosynthesis > photophosphorylation > photosystem II
Species: Lactuca sativa
Database: MapMan bin assignment (PLAZA 5.0)
Identifier: 1.1.1
Parent bin: Photosynthesis > photophosphorylation
Child terms with annotated genes: Photosynthesis > photophosphorylation > photosystem II > LHC-II complex (22); Photosynthesis > photophosphorylation > photosystem II > PS-II complex (30); Photosynthesis > photophosphorylation > photosystem II > assembly (39); Photosynthesis > photophosphorylation > photosystem II > repair and reassembly cycle (15); Photosynthesis > photophosphorylation > photosystem II > photosynthetic acclimation (34)

Photosynthesis > photophosphorylation > photosystem II > LHC-II complex (22):
- Lsat_1_v5_gn_2_3220
- Lsat_1_v5_gn_5_144940
- Lsat_1_v5_gn_4_28860
- Lsat_1_v5_gn_2_102941
- Lsat_1_v5_gn_5_107040
- Lsat_1_v5_gn_4_28800
- Lsat_1_v5_gn_5_153061
- Lsat_1_v5_gn_9_104780
- Lsat_1_v5_gn_1_95341
- Lsat_1_v5_gn_9_117441
- Lsat_1_v5_gn_5_144981
- Lsat_1_v5_gn_9_104700
- Lsat_1_v5_gn_7_106541
- Lsat_1_v5_gn_5_6741
- Lsat_1_v5_gn_9_104740
- Lsat_1_v5_gn_4_131820
- Lsat_1_v5_gn_9_34120
- Lsat_1_v5_gn_9_104661
- Lsat_1_v5_gn_7_34481
- Lsat_1_v5_gn_9_69440
- Lsat_1_v5_gn_4_28880
- Lsat_1_v5_gn_4_28820

Photosynthesis > photophosphorylation > photosystem II > PS-II complex (30):
Lsat_1_v5_gn_5_186721, Lsat_1_v5_gn_2_87221, Lsat_1_v5_gn_5_176141, Lsat_1_v5_gn_7_34960, Lsat_1_v5_gn_8_11001, Lsat_1_v5_gn_9_50921, Lsat_1_v5_gn_1_38741, Lsat_1_v5_gn_1_88080, Lsat_1_v5_gn_6_25460, Lsat_1_v5_gn_7_116120, Lsat_1_v5_gn_5_110781, Lsat_1_v5_gn_2_50780, Lsat_1_v5_gn_3_99281, Lsat_1_v5_gn_2_34800, Lsat_1_v5_gn_8_5961, Lsat_1_v5_gn_0_46221, Lsat_1_v5_gn_9_51020, Lsat_1_v5_gn_5_67060, Lsat_1_v5_gn_4_147781, Lsat_1_v5_gn_4_179201, Lsat_1_v5_gn_1_27981, Lsat_1_v5_gn_9_9761, Lsat_1_v5_gn_3_29100, Lsat_1_v5_gn_4_50801, Lsat_1_v5_gn_5_50340,
Lsat_1_v5_gn_1_123241, Lsat_1_v5_gn_3_35220, Lsat_1_v5_gn_3_45960, Lsat_1_v5_gn_9_51000, Lsat_1_v5_gn_2_43901

Photosynthesis > photophosphorylation > photosystem II > assembly (39):
- Lsat_1_v5_gn_3_28081
- Lsat_1_v5_gn_1_9780
- Lsat_1_v5_gn_9_57581
- Lsat_1_v5_gn_7_105180
- Lsat_1_v5_gn_8_6901
- Lsat_1_v5_gn_1_99340
- Lsat_1_v5_gn_1_53521
- Lsat_1_v5_gn_3_40720
- Lsat_1_v5_gn_9_110080
- Lsat_1_v5_gn_4_106121
- Lsat_1_v5_gn_1_31041
- Lsat_1_v5_gn_5_181161
- Lsat_1_v5_gn_1_25180
- Lsat_1_v5_gn_7_103661
- Lsat_1_v5_gn_2_93460
- Lsat_1_v5_gn_1_79620
- Lsat_1_v5_gn_7_54241
- Lsat_1_v5_gn_6_95120
- Lsat_1_v5_gn_3_39480
- Lsat_1_v5_gn_2_75281
- Lsat_1_v5_gn_8_26121
- Lsat_1_v5_gn_9_56781
- Lsat_1_v5_gn_6_101660
- Lsat_1_v5_gn_3_35480
- Lsat_1_v5_gn_8_9340
- Lsat_1_v5_gn_8_120201
- Lsat_1_v5_gn_9_5780
- Lsat_1_v5_gn_7_86840
- Lsat_1_v5_gn_9_42101
- Lsat_1_v5_gn_3_131281
- Lsat_1_v5_gn_6_22520
- Lsat_1_v5_gn_9_37260
- Lsat_1_v5_gn_5_128820
- Lsat_1_v5_gn_9_98421
- Lsat_1_v5_gn_1_9760
- Lsat_1_v5_gn_8_116020
- Lsat_1_v5_gn_2_67840
- Lsat_1_v5_gn_9_96840
- Lsat_1_v5_gn_2_127261

Photosynthesis > photophosphorylation > photosystem II > repair and reassembly cycle (15):
Lsat_1_v5_gn_2_6021, Lsat_1_v5_gn_2_72240, Lsat_1_v5_gn_5_23660, Lsat_1_v5_gn_6_55740, Lsat_1_v5_gn_6_75760, Lsat_1_v5_gn_6_75800, Lsat_1_v5_gn_6_75900, Lsat_1_v5_gn_6_76240, Lsat_1_v5_gn_6_76441, Lsat_1_v5_gn_6_76700, Lsat_1_v5_gn_6_76760, Lsat_1_v5_gn_8_142340, Lsat_1_v5_gn_8_150960, Lsat_1_v5_gn_9_46261, Lsat_1_v5_gn_9_74980

Photosynthesis > photophosphorylation > photosystem II > photosynthetic acclimation (34):
Lsat_1_v5_gn_0_22321, Lsat_1_v5_gn_1_35260, Lsat_1_v5_gn_1_77640, Lsat_1_v5_gn_2_115220, Lsat_1_v5_gn_2_136280, Lsat_1_v5_gn_2_65020, Lsat_1_v5_gn_2_65060, Lsat_1_v5_gn_2_65120, Lsat_1_v5_gn_2_65180, Lsat_1_v5_gn_2_65200, Lsat_1_v5_gn_2_65240, Lsat_1_v5_gn_2_67381, Lsat_1_v5_gn_3_139841, Lsat_1_v5_gn_3_139861, Lsat_1_v5_gn_3_90761, Lsat_1_v5_gn_4_107320, Lsat_1_v5_gn_4_153081, Lsat_1_v5_gn_4_33541, Lsat_1_v5_gn_5_149640, Lsat_1_v5_gn_5_174581, Lsat_1_v5_gn_5_22381, Lsat_1_v5_gn_5_95081, Lsat_1_v5_gn_6_35480, Lsat_1_v5_gn_7_109080, Lsat_1_v5_gn_7_115161,
Lsat_1_v5_gn_7_57180, Lsat_1_v5_gn_7_62281, Lsat_1_v5_gn_8_116220, Lsat_1_v5_gn_8_123140, Lsat_1_v5_gn_8_38401, Lsat_1_v5_gn_8_65641, Lsat_1_v5_gn_9_111181, Lsat_1_v5_gn_9_39580, Lsat_1_v5_gn_9_57221
